EMBL GEMs Clostridium saccharobutylicum DSM 13864: Methylglyoxal Metabolism
Organism: Clostridium saccharobutylicum DSM 13864
4 reactions and 8 genes.
The model file names no subsystems; reactions are grouped by the subsystem or pathway that their identifiers have in BiGG, VMH, KEGG or MetaCyc, so a group may be only a fragment of its pathway.

- Dihydroxyacetone phosphate => Methylglyoxal + Phosphate in the cytosol. Methylglyoxal synthase (EC 4.2.3.3), encoded by mgsA [WP_022743413_1] or CLSA_RS19520 [WP_022749612_1] (can also be spontaneous).
- H+ + Methylglyoxal + NADH => D-Lactaldehyde + NAD+ in the cytosol. D-Lactaldehyde:NAD+ 1-oxidoreductase (EC 1.1.1.79), encoded by CLSA_RS10955 [WP_022746391_1].
- Reduced glutathione + Methylglyoxal => (R)-S-Lactoylglutathione in the cytosol. Lactoylglutathione lyase (EC 4.4.1.5), encoded by gloA2 [WP_022746499_1] or gloA [WP_022746736_1].
- H2O + (R)-S-Lactoylglutathione => Reduced glutathione + H+ + D-Lactate in the cytosol. Hydroxyacylglutathione hydrolase (EC 3.1.2.6), encoded by CLSA_RS11925 [WP_022746590_1] or CLSA_RS13830 [WP_022746980_1] or CLSA_RS18100 [WP_022748621_1].

Genes: CLSA_RS11925, CLSA_RS13830, CLSA_RS18100, CLSA_RS10955, gloA2, gloA, mgsA, CLSA_RS19520